L-proline biosynthesis in Singulisphaera acidiphila DSM 18658

Class: Amino-acid biosynthesis. Proteins placed by automatic annotation (unreviewed entries).

Sub-pathway: L-glutamate 5-semialdehyde from L-glutamate
Step 1 of 2: glutamate 5-kinase (EC 2.7.2.11). Genes: proB (Sinac_2275, L0DCM5)
  L-glutamate + ATP = L-glutamyl 5-phosphate + ADP [RHEA:14877]
Step 2 of 2: glutamate-5-semialdehyde dehydrogenase (EC 1.2.1.41). Genes: proA (Sinac_6819, L0DPX1)
  L-glutamate 5-semialdehyde + phosphate + NADP(+) = L-glutamyl 5-phosphate + NADPH + H(+) [RHEA:19541]

Sub-pathway: L-proline from L-glutamate 5-semialdehyde
Step 1 of 1: pyrroline-5-carboxylate reductase (EC 1.5.1.2). Genes: proC (Sinac_2342, L0DB92)
  L-proline + NADP(+) = (S)-1-pyrroline-5-carboxylate + NADPH + 2 H(+) [RHEA:14109]
  L-proline + NAD(+) = (S)-1-pyrroline-5-carboxylate + NADH + 2 H(+) [RHEA:14105]
